A KEGG organism pathway
Organism: Entomospira entomophila (Prokaryotes > Bacteria > Spirochaetota > Entomospira)
Genes are placed on KEGG's reference pathway by orthology. The organism may not use every step.
Only part of this genome's gene assignments is listed here.

[Genes]
* PVA45_04550: MBOAT family protein [K19294]

This pathway is Exopolysaccharide biosynthesis - Entomospira entomophila.
KEGG pathway eet00543
Class: Metabolism > Glycan biosynthesis and metabolism
